Organism: Rattus norvegicus (translated from human by orthology)

Regulation collected from pathway and interaction resources:
1. Binding partners, no direction known: Dnajc2 [HINT, HPRD, IntAct; PMID 33961781, 35271311, 16002468]

Target: Hspa14
Identifier: Q6AYB4
Protein name: Heat shock 70 kDa protein 14